Myo-inositol biosynthesis in Batrachochytrium dendrobatidis JAM81

Class: Polyol metabolism. Proteins placed by automatic annotation (unreviewed entries).

Sub-pathway: myo-inositol from D-glucose 6-phosphate
Step 1 of 2: inositol-3-phosphate synthase (EC 5.5.1.4). Genes: BATDEDRAFT_15881 (F4NWE2), BATDEDRAFT_18836 (F4NWG1)
  D-glucose 6-phosphate = 1D-myo-inositol 3-phosphate [RHEA:10716]
Step 2 of 2: inositol-phosphate phosphatase (EC 3.1.3.25). Genes: BATDEDRAFT_5326 (F4NVT0)
  a myo-inositol phosphate + H2O = myo-inositol + phosphate [RHEA:24056]
